Secondary metabolism > phenolics > flavonoid biosynthesis > polyketide/acetate pathway > acetyl-CoA carboxylase (ACC)
Medicago truncatula, MapMan bin assignment (PLAZA 5.0)

Identifier: 9.2.2.1.4
Parent bin: Secondary metabolism > phenolics > flavonoid biosynthesis > polyketide/acetate pathway

Genes assigned to this bin (2):
- Medtr3g073820
- Medtr3g073860
